# Lipid metabolism > fatty acid biosynthesis > plastidial fatty acid synthase (ptFAS) system > acyl carrier protein (ptACP)

Organism: Brassica rapa
Source: MapMan bin assignment (PLAZA 5.0)

Genes assigned to this bin (6):
BraA01t01585Z, BraA03t14639Z, BraA05t22996Z, BraA08t34078Z, BraA09t36155Z, BraA09t37560Z

Identifier: 5.1.4.1
Parent bin: Lipid metabolism > fatty acid biosynthesis > plastidial fatty acid synthase (ptFAS) system
